One subsystem of EMBL GEMs Acidiphilium multivorum AIU301, a genome-scale metabolic model of Acidiphilium multivorum AIU301: 17 reactions and 24 genes.
The model file names no subsystems; reactions are grouped by the subsystem or pathway that their identifiers have in BiGG, VMH, KEGG or MetaCyc, so a group may be only a fragment of its pathway.

1. Enolase, EC 4.2.1.11
   D-Glycerate 2-phosphate <=> H2O + Phosphoenolpyruvate  (cytosol)
   Genes: WP_013639232.1

2. Pyruvate kinase, EC 2.7.1.40
   ADP + H+ + Phosphoenolpyruvate => ATP + Pyruvate  (cytosol)
   Genes: WP_011941332.1 or WP_011942307.1

3. Fructose-bisphosphate aldolase, EC 4.1.2.13
   D-Fructose 1,6-bisphosphate <=> Dihydroxyacetone phosphate + Glyceraldehyde 3-phosphate  (cytosol)
   Genes: WP_007421325.1 or WP_011941806.1

4. Triose-phosphate isomerase, EC 5.3.1.1
   Dihydroxyacetone phosphate <=> Glyceraldehyde 3-phosphate  (cytosol)
   Genes: WP_011942083.1 or WP_011942092.1

5. Glyceraldehyde-3-phosphate dehydrogenase, EC 1.2.1.59
   Glyceraldehyde 3-phosphate + Nicotinamide adenine dinucleotide + Phosphate <=> 3-Phospho-D-glyceroyl phosphate + H+ + Nicotinamide adenine dinucleotide - reduced  (cytosol)
   Genes: WP_007424838.1

6. Phosphoglycerate kinase, EC 2.7.2.3
   3-Phospho-D-glycerate + ATP <=> 3-Phospho-D-glyceroyl phosphate + ADP  (cytosol)
   Genes: WP_011942083.1

7. Fructose-bisphosphatase, EC 3.1.3.11
   D-Fructose 1,6-bisphosphate + H2O => D-Fructose 6-phosphate + Phosphate  (cytosol)
   Genes: WP_007423249.1 or WP_007423555.1 or WP_013639784.1

8. Glycine-cleavage complex, EC 1.8.1.4
   Nicotinamide adenine dinucleotide + Dihydrolipolprotein => H+ + Nicotinamide adenine dinucleotide - reduced + Lipoylprotein  (cytosol)
   Genes: WP_013639246.1

9. Hexokinase (D-glucose:ATP), EC 2.7.1.2
   ATP + D-Glucose => ADP + D-Glucose 6-phosphate + H+  (cytosol)
   Genes: WP_013639202.1

10. PEPCK re, EC 4.1.1.32
   GTP + Oxaloacetate => CO2 + GDP + Phosphoenolpyruvate  (cytosol)
   Genes: WP_007422575.1

11. Phosphoglycerate mutase, EC 5.4.2.12
   D-Glycerate 2-phosphate <=> 3-Phospho-D-glycerate  (cytosol)
   Genes: WP_007422149.1 or WP_007422527.1 or WP_013639256.1 or WP_013641059.1

12. 1,4-alpha-glucan branching enzyme (glycogen -> bglycogen), EC 2.4.1.18
   Glycogen => Branching glycogen  (cytosol)
   Genes: WP_041665456.1

13. Glycogen phosphorylase, EC 2.4.1.1
   Branching glycogen + Phosphate => D-Glucose 1-phosphate  (cytosol)
   Genes: WP_013639212.1

14. Glucose-1-phosphate adenylyltransferase, EC 2.7.7.27
   ATP + D-Glucose 1-phosphate + H+ => ADPglucose + Diphosphate  (cytosol)
   Genes: WP_013639213.1

15. Glycogen synthase (ADPGlc), EC 2.4.1.21
   ADPglucose => ADP + Glycogen + H+  (cytosol)
   Genes: WP_013639214.1 or WP_013640591.1

16. Glycogen phosphorylase
   Glycogen + Phosphate => D-Glucose 1-phosphate  (cytosol)
   Genes: WP_013639212.1 or WP_041665456.1

17. Glycogen debranching enzyme (bglycogen -> glycogen), EC 2.4.1.18
   Branching glycogen => Glycogen  (cytosol)
   Genes: WP_013641114.1

Genes: WP_013639232.1, WP_007421325.1, WP_011941806.1, WP_007423249.1, WP_007423555.1, WP_013639784.1, WP_007424838.1, WP_013639246.1, WP_041665456.1, WP_013639212.1, WP_013639214.1, WP_013640591.1, WP_013641114.1, WP_013639213.1, WP_013639202.1, WP_007422575.1, WP_011942083.1, WP_007422149.1, WP_007422527.1, WP_013639256.1, WP_013641059.1, WP_011941332.1, WP_011942307.1, WP_011942092.1

Subsystem: Glycolysis / Gluconeogenesis